Hydrogen sulfide biosynthesis in Roseburia faecis

Class: Sulfur metabolism. Proteins placed by automatic annotation (unreviewed entries).

Sub-pathway: sulfite from sulfate
Step 1 of 3: sulfate adenylyltransferase (EC 2.7.7.4). Genes: cysD (M72_22441, A0A0M6WF72)
  sulfate + ATP + H(+) = adenosine 5'-phosphosulfate + diphosphate [RHEA:18133]
Step 2 of 3: adenylyl-sulfate kinase (EC 2.7.1.25). Genes: cysC (M72_27731, A0A0M6WJJ6)
  adenosine 5'-phosphosulfate + ATP = 3'-phosphoadenylyl sulfate + ADP + H(+) [RHEA:24152]
